MapMan bin: RNA biosynthesis > transcriptional regulation > transcription factor (PHD)
Species: Cucumis sativus L.
Database: MapMan bin assignment (PLAZA 5.0)
Identifier: 15.5.29
Parent bin: RNA biosynthesis > transcriptional regulation

Genes assigned to this bin (5):
CsaV3_1G043090, CsaV3_3G001180, CsaV3_4G029980, CsaV3_5G013130, CsaV3_6G014620
